Lysine biosynthesis - Aminobacterium sp. MB27-C1
KEGG pathway amiz00300
Organism: Aminobacterium sp. MB27-C1 (Prokaryotes > Bacteria > Synergistota > Aminobacterium)
The steps and any description are KEGG's general ones. This genome's genes are matched to them by orthology.
Class: Metabolism > Amino acid metabolism

## Lysine biosynthesis, succinyl-DAP pathway, aspartate => lysine (module M00016, partly present)
(1) L-Aspartate => 4-Phospho-L-aspartate. ATP + L-Aspartate <=> ADP + 4-Phospho-L-aspartate (R00480, EC 2.7.2.4). Catalysed by aspartate kinase: RBH88_10955.
(2) 4-Phospho-L-aspartate => L-Aspartate 4-semialdehyde. L-Aspartate 4-semialdehyde + Orthophosphate + NADP+ <=> 4-Phospho-L-aspartate + NADPH + H+ (R02291, EC 1.2.1.11). Catalysed by aspartate-semialdehyde dehydrogenase: RBH88_10975.
(3) L-Aspartate 4-semialdehyde => (2S,4S)-4-Hydroxy-2,3,4,5-tetrahydrodipicolinate. L-Aspartate 4-semialdehyde + Pyruvate <=> (2S,4S)-4-Hydroxy-2,3,4,5-tetrahydrodipicolinate + H2O (R10147, EC 4.3.3.7). Catalysed by 4-hydroxy-tetrahydrodipicolinate synthase: RBH88_00075, dapA (RBH88_10970).
(4) (2S,4S)-4-Hydroxy-2,3,4,5-tetrahydrodipicolinate => 2,3,4,5-Tetrahydrodipicolinate. 2,3,4,5-Tetrahydrodipicolinate + NAD+ + H2O <=> (2S,4S)-4-Hydroxy-2,3,4,5-tetrahydrodipicolinate + NADH + H+ (R04198, EC 1.17.1.8). Catalysed by 4-hydroxy-tetrahydrodipicolinate reductase: RBH88_10965. Alternatively: 2,3,4,5-Tetrahydrodipicolinate + NADP+ + H2O <=> (2S,4S)-4-Hydroxy-2,3,4,5-tetrahydrodipicolinate + NADPH + H+ (R04199, EC 1.17.1.8). Catalysed by 4-hydroxy-tetrahydrodipicolinate reductase: RBH88_10965.
(5) 2,3,4,5-Tetrahydrodipicolinate => N-Succinyl-2-L-amino-6-oxoheptanedioate. Reaction R04365. No gene is listed for this step.
(6) N-Succinyl-2-L-amino-6-oxoheptanedioate <=> N-Succinyl-LL-2,6-diaminoheptanedioate. N-Succinyl-LL-2,6-diaminoheptanedioate + 2-Oxoglutarate <=> N-Succinyl-2-L-amino-6-oxoheptanedioate + L-Glutamate (R04475, EC 2.6.1.17). Catalysed by acetylornithine/N-succinyldiaminopimelate aminotransferase: RBH88_10950.
(7) N-Succinyl-LL-2,6-diaminoheptanedioate => LL-2,6-Diaminoheptanedioate. N-Succinyl-LL-2,6-diaminoheptanedioate + H2O <=> Succinate + LL-2,6-Diaminoheptanedioate (R02734, EC 3.5.1.18). Catalysed by succinyl-diaminopimelate desuccinylase: pepV (RBH88_00250), RBH88_00605, RBH88_01915, RBH88_02725, RBH88_09015.
(8) LL-2,6-Diaminoheptanedioate <=> meso-2,6-Diaminoheptanedioate (R02735, EC 5.1.1.7). Catalysed by diaminopimelate epimerase: dapF (RBH88_09725).
(9) meso-2,6-Diaminoheptanedioate => L-Lysine. meso-2,6-Diaminoheptanedioate <=> L-Lysine + CO2 (R00451, EC 4.1.1.20). Catalysed by diaminopimelate decarboxylase: lysA (RBH88_09740).

## Further reactions
(R)-2-Hydroxybutane-1,2,4-tricarboxylate <=> (Z)-But-1-ene-1,2,4-tricarboxylate. (R)-2-Hydroxybutane-1,2,4-tricarboxylate <=> (Z)-But-1-ene-1,2,4-tricarboxylate + H2O (R03444, EC 4.2.1.114). Catalysed by methanogen homoaconitase small subunit: RBH88_00810.
(Z)-But-1-ene-1,2,4-tricarboxylate <=> Homoisocitrate. Homoisocitrate <=> (Z)-But-1-ene-1,2,4-tricarboxylate + H2O (R04371, EC 4.2.1.114). Catalysed by methanogen homoaconitase small subunit: RBH88_00810.
2-Oxoadipate <=> L-2-Aminoadipate. L-2-Aminoadipate + 2-Oxoglutarate <=> 2-Oxoadipate + L-Glutamate (R01939, EC 2.6.1.39). Catalysed by 2-aminoadipate transaminase: RBH88_08235, RBH88_08770, RBH88_09745, RBH88_08765, RBH88_10510.
2,3,4,5-Tetrahydrodipicolinate => N-Acetyl-L-2-amino-6-oxopimelate. 2,3,4,5-Tetrahydrodipicolinate + Acetyl-CoA + H2O <=> N-Acetyl-L-2-amino-6-oxopimelate + CoA (R04364, EC 2.3.1.89). Catalysed by tetrahydrodipicolinate N-acetyltransferase: dapD (RBH88_10960).
meso-2,6-Diaminoheptanedioate => UDP-N-acetylmuramoyl-L-alanyl-gamma-D-glutamyl-meso-2,6-diaminopimelate. ATP + UDP-N-acetylmuramoyl-L-alanyl-D-glutamate + meso-2,6-Diaminoheptanedioate <=> ADP + Orthophosphate + UDP-N-acetylmuramoyl-L-alanyl-gamma-D-glutamyl-meso-2,6-diaminopimelate (R02788, EC 6.3.2.13). Catalysed by UDP-N-acetylmuramoyl-L-alanyl-D-glutamate--2,6-diaminopimelate ligase: RBH88_06010.
UDP-N-acetylmuramoyl-L-alanyl-gamma-D-glutamyl-meso-2,6-diaminopimelate => UDP-N-acetylmuramoyl-L-alanyl-D-glutamyl-6-carboxy-L-lysyl-D-alanyl-D-alanine. ATP + UDP-N-acetylmuramoyl-L-alanyl-gamma-D-glutamyl-meso-2,6-diaminopimelate + D-Alanyl-D-alanine <=> ADP + Orthophosphate + UDP-N-acetylmuramoyl-L-alanyl-D-glutamyl-6-carboxy-L-lysyl-D-alanyl-D-alanine (R04617, EC 6.3.2.10). Catalysed by UDP-N-acetylmuramoyl-tripeptide--D-alanyl-D-alanine ligase: murF (RBH88_06005).
L-Homoserine <=> L-Aspartate 4-semialdehyde. L-Homoserine + NAD+ <=> L-Aspartate 4-semialdehyde + NADH + H+ (R01773, EC 1.1.1.3). Catalysed by homoserine dehydrogenase: RBH88_07835, RBH88_07960, RBH88_09345.
L-Homoserine <=> L-Aspartate 4-semialdehyde. L-Homoserine + NADP+ <=> L-Aspartate 4-semialdehyde + NADPH + H+ (R01775, EC 1.1.1.3). Catalysed by homoserine dehydrogenase: RBH88_07835, RBH88_07960, RBH88_09345.
